A KEGG organism pathway
Organism: Qipengyuania profunda (Prokaryotes > Bacteria > Alphaproteobacteria > Qipengyuania)
Projected from a reference pathway through KEGG orthologs, so not all of it need apply to this organism.
Only part of this genome's gene assignments is listed here.

Genes
- secA (SD421_11940): preprotein translocase subunit SecA [K03070; EC 7.4.2.8]
- secB (SD421_15975): preprotein translocase subunit SecB [K03071]
- secE (SD421_15045): preprotein translocase subunit SecE [K03073]
- secF (SD421_12670): preprotein translocase subunit SecF [K03074]
- secG (SD421_10515): preprotein translocase subunit SecG [K03075]
- secY (SD421_08885): preprotein translocase subunit SecY [K03076]
- ffh (SD421_09575): signal recognition particle subunit SRP54 [K03106; EC 3.6.5.4]
- ftsY (SD421_12355): fused signal recognition particle receptor [K03110]
- tatB (SD421_14105): sec-independent protein translocase protein TatB [K03117]
- tatC (SD421_14100): sec-independent protein translocase protein TatC [K03118]
- virB11 (SD421_07255): type IV secretion system protein VirB11 [K03196; EC 7.4.2.8]
- SD421_07230: VirB3 family type IV secretion system protein [K03198]
- yajC (SD421_12680): preprotein translocase subunit YajC [K03210]
- yidC (SD421_05785): YidC/Oxa1 family membrane protein insertase [K03217]

The pathway described above: Bacterial secretion system - Qipengyuania profunda
KEGG pathway qpr03070
Class: Environmental Information Processing > Membrane transport

Gram-negative bacteria secrete a wide range of proteins whose functions include biogenesis of organelles, such as pilli and flagella, nutrient acquisition, virulence, and efflux of drugs and other toxins. Six distinct secretion systems have been shown to mediate protein export through the inner and outer membranes of Gram-negative bacteria. These pathways are highly conserved throughout the Gram-negative bacterial species. In Gram-positive bacteria, secreted proteins are commonly translocated across the single membrane by the Sec pathway or the two-arginine (Tat) pathway.
